Glycolysis / Gluconeogenesis in Halobacterium hubeiense
Subsystem of KBase model GCF_001488575.1, a genome-scale metabolic model of Halobacterium hubeiense. It holds 20 reactions and 28 genes.
The model file names no subsystems; reactions are grouped by the subsystem or pathway that their identifiers have in BiGG, VMH, KEGG or MetaCyc, so a group may be only a fragment of its pathway.

reaction | equation | compartment | EC | gene rule | PMID
ATP:oxaloacetate carboxy-lyase (transphosphorylating;phosphoenolpyruvate-forming) | ATP + Oxaloacetate => ADP + CO2 + Phosphoenolpyruvate | cytosol | 4.1.1.49 | HHUB_RS13330 | -
ATP:pyruvate 2-O-phosphotransferase | ATP + Pyruvate <=> ADP + Phosphoenolpyruvate + H+ | cytosol | 2.7.1.40 | pyk | -
2-phospho-D-glycerate hydro-lyase (phosphoenolpyruvate-forming) | 2-Phospho-D-glycerate <=> H2O + Phosphoenolpyruvate | cytosol | 4.2.1.11 | eno | -
ATP:beta-D-glucose 6-phosphotransferase | ATP + beta-D-Glucose <=> ADP + H+ + beta-D-Glucose 6-phosphate | cytosol | 2.7.1.1, 2.7.1.2 | HHUB_RS01315 | -
beta-D-Glucose 6-phosphate ketol-isomerase | beta-D-Glucose 6-phosphate <=> D-fructose-6-phosphate | cytosol | 5.3.1.9 | HHUB_RS10990 | -
alpha-D-Glucose 6-phosphate ketol-isomerase | D-glucose-6-phosphate <=> beta-D-Glucose 6-phosphate | cytosol | 5.1.3.15, 5.3.1.9 | HHUB_RS10990 | -
2-Phospho-D-glycerate 2,3-phosphomutase | 2-Phospho-D-glycerate <=> 3-Phosphoglycerate | cytosol | 5.4.2.1, 5.4.2.11, 5.4.2.12 | gpmI | -
ATP:3-phospho-D-glycerate 1-phosphotransferase | ATP + 3-Phosphoglycerate <=> ADP + 1,3-Bisphospho-D-glycerate | cytosol | 2.7.2.3 | HHUB_RS07255 | -
D-Glyceraldehyde-3-phosphate:NAD+ oxidoreductase(phosphorylating) | NAD + Phosphate + Glyceraldehyde3-phosphate <=> NADH + H+ + 1,3-Bisphospho-D-glycerate | cytosol | 1.2.1.12, 1.2.1.59 | HHUB_RS01335 | -
3-Phospho-D-glyceroyl phosphate phosphohydrolase | H2O + 1,3-Bisphospho-D-glycerate => Phosphate + H+ + 3-Phosphoglycerate | cytosol | 3.6.1.7 | HHUB_RS07550 | -
D-Glyceraldehyde-3-phosphate:NADP+ oxidoreductase(phosphorylating) | NADPH + H+ + 1,3-Bisphospho-D-glycerate => NADP + Phosphate + Glyceraldehyde3-phosphate | cytosol | 1.2.1.13, 1.2.1.59 | HHUB_RS01335 | -
D-glyceraldehyde-3-phosphate aldose-ketose-isomerase | Glyceraldehyde3-phosphate <=> Glycerone-phosphate | cytosol | 5.3.1.1 | tpiA | -
D-glyceraldehyde 3-phosphate:NADP+ oxidoreductase | H2O + NADP + Glyceraldehyde3-phosphate => NADPH + 2 H+ + 3-Phosphoglycerate | cytosol | 1.2.1.9 | HHUB_RS05365 | -
Ethanol:NAD+ oxidoreductase | NAD + Ethanol <=> NADH + H+ + Acetaldehyde | cytosol | 1.1.1.1, 1.1.1.71 | HHUB_RS02860 and HHUB_RS07740 and HHUB_RS13385 and HHUB_RS06710 and HHUB_RS00685 and HHUB_RS15355 and HHUB_RS09670 | -
Acetaldehyde:NAD+ oxidoreductase | H2O + NAD + Acetaldehyde => NADH + Acetate + 2 H+ | cytosol | 1.2.1.3, 1.2.1.5 | HHUB_RS06755 and xacF and HHUB_RS09460 | -
Acetate:CoA ligase (AMP-forming) | ATP + CoA + Acetate <=> PPi + AMP + Acetyl-CoA + H+ | cytosol | 6.2.1.1 | acs and HHUB_RS13370 and HHUB_RS02450 and acs | -
acetyl-CoA:enzyme N6-(dihydrolipoyl)lysine S-acetyltransferase | Acetyl-CoA + Dihydrolipoamide <=> CoA + S-Acetyldihydrolipoamide | cytosol | 2.3.1.12 | HHUB_RS00080 | -
2-(alpha-Hydroxyethyl)thiamine diphosphate:lipoamide | Lipoamide + 2-Hydroxyethyl-ThPP <=> TPP + S-Acetyldihydrolipoamide | cytosol | 1.2.4.1 | HHUB_RS10780 | -
pyruvate:thiamin diphosphate acetaldehydetransferase (decarboxylating) | Pyruvate + TPP + H+ => CO2 + 2-Hydroxyethyl-ThPP | cytosol | 1.2.4.1, 2.2.1.6, 4.1.1.1 | (ilvN and ilvB) or HHUB_RS10780 | -
alpha-D-Glucose 1-phosphate 1,6-phosphomutase | D-glucose-6-phosphate => Glucose-1-phosphate | cytosol | 5.4.2.2, 5.4.2.5 | - | -